Purine metabolism - Caenorhabditis remanei (nematode)
KEGG pathway crq00230
Organism: Caenorhabditis remanei (nematode) (Eukaryotes > Animals > other Ecdysozoa > Nematodes)
Genes are placed on KEGG's reference pathway by orthology. The organism may not use every step.
Class: Metabolism > Nucleotide metabolism

## De novo purine biosynthesis, PRPP + glutamine => IMP (module M00048, complete in this genome)
(1) 5-Phospho-alpha-D-ribose 1-diphosphate + L-Glutamine => 5-Phosphoribosylamine. 5-Phosphoribosylamine + Diphosphate + L-Glutamate <=> L-Glutamine + 5-Phospho-alpha-D-ribose 1-diphosphate + H2O (R01072, EC 2.4.2.14). Catalysed by amidophosphoribosyltransferase: GCK72_010054.
(2) 5-Phosphoribosylamine => 5'-Phosphoribosylglycinamide. ATP + 5-Phosphoribosylamine + Glycine <=> ADP + Orthophosphate + 5'-Phosphoribosylglycinamide (R04144, EC 6.3.4.13). Catalysed by phosphoribosylamine--glycine ligase / phosphoribosylglycinamide formyltransferase / phosphoribosylformylglycinamidine cyclo-ligase: GCK72_024627.
(3) 5'-Phosphoribosylglycinamide => 5'-Phosphoribosyl-N-formylglycinamide. 10-Formyltetrahydrofolate + 5'-Phosphoribosylglycinamide <=> Tetrahydrofolate + 5'-Phosphoribosyl-N-formylglycinamide (R04325, EC 2.1.2.2). Catalysed by phosphoribosylamine--glycine ligase / phosphoribosylglycinamide formyltransferase / phosphoribosylformylglycinamidine cyclo-ligase: GCK72_024627.
(4) 5'-Phosphoribosyl-N-formylglycinamide => 2-(Formamido)-N1-(5'-phosphoribosyl)acetamidine. ATP + 5'-Phosphoribosyl-N-formylglycinamide + L-Glutamine + H2O <=> ADP + Orthophosphate + 2-(Formamido)-N1-(5'-phosphoribosyl)acetamidine + L-Glutamate (R04463, EC 6.3.5.3). Catalysed by phosphoribosylformylglycinamidine synthase: GCK72_010061.
(5) 2-(Formamido)-N1-(5'-phosphoribosyl)acetamidine => Aminoimidazole ribotide. ATP + 2-(Formamido)-N1-(5'-phosphoribosyl)acetamidine <=> ADP + Orthophosphate + Aminoimidazole ribotide (R04208, EC 6.3.3.1). Catalysed by phosphoribosylamine--glycine ligase / phosphoribosylglycinamide formyltransferase / phosphoribosylformylglycinamidine cyclo-ligase: GCK72_024627.
(6) Aminoimidazole ribotide => 5-Carboxyamino-1-(5-phospho-D-ribosyl)imidazole. Reaction R07404. No gene is listed for this step.
(7) 5-Carboxyamino-1-(5-phospho-D-ribosyl)imidazole <=> 1-(5-Phospho-D-ribosyl)-5-amino-4-imidazolecarboxylate. Reaction R07405. No gene is listed for this step.
  Alternative to steps 6-7: Aminoimidazole ribotide <=> 1-(5-Phospho-D-ribosyl)-5-amino-4-imidazolecarboxylate. 1-(5-Phospho-D-ribosyl)-5-amino-4-imidazolecarboxylate <=> Aminoimidazole ribotide + CO2 (R04209, EC 4.1.1.21). Catalysed by phosphoribosylaminoimidazole carboxylase / phosphoribosylaminoimidazole-succinocarboxamide synthase: GCK72_004561.
(8) 1-(5-Phospho-D-ribosyl)-5-amino-4-imidazolecarboxylate <=> 1-(5'-Phosphoribosyl)-5-amino-4-(N-succinocarboxamide)-imidazole. ATP + 1-(5-Phospho-D-ribosyl)-5-amino-4-imidazolecarboxylate + L-Aspartate <=> ADP + Orthophosphate + 1-(5'-Phosphoribosyl)-5-amino-4-(N-succinocarboxamide)-imidazole (R04591, EC 6.3.2.6). Catalysed by phosphoribosylaminoimidazole carboxylase / phosphoribosylaminoimidazole-succinocarboxamide synthase: GCK72_004561.
(9) 1-(5'-Phosphoribosyl)-5-amino-4-(N-succinocarboxamide)-imidazole <=> 1-(5'-Phosphoribosyl)-5-amino-4-imidazolecarboxamide. 1-(5'-Phosphoribosyl)-5-amino-4-(N-succinocarboxamide)-imidazole <=> Fumarate + 1-(5'-Phosphoribosyl)-5-amino-4-imidazolecarboxamide (R04559, EC 4.3.2.2). Catalysed by adenylosuccinate lyase: GCK72_000182.
(10) 1-(5'-Phosphoribosyl)-5-amino-4-imidazolecarboxamide => 1-(5'-Phosphoribosyl)-5-formamido-4-imidazolecarboxamide. 10-Formyltetrahydrofolate + 1-(5'-Phosphoribosyl)-5-amino-4-imidazolecarboxamide <=> Tetrahydrofolate + 1-(5'-Phosphoribosyl)-5-formamido-4-imidazolecarboxamide (R04560, EC 2.1.2.3). Catalysed by phosphoribosylaminoimidazolecarboxamide formyltransferase / IMP cyclohydrolase: GCK72_014825.
(11) 1-(5'-Phosphoribosyl)-5-formamido-4-imidazolecarboxamide <=> IMP. IMP + H2O <=> 1-(5'-Phosphoribosyl)-5-formamido-4-imidazolecarboxamide (R01127, EC 3.5.4.10). Catalysed by phosphoribosylaminoimidazolecarboxamide formyltransferase / IMP cyclohydrolase: GCK72_014825.

## Adenine ribonucleotide degradation, AMP => Urate (module M00958, complete in this genome)
(1) AMP => IMP. AMP + H2O <=> IMP + Ammonia (R00181, EC 3.5.4.6). Catalysed by AMP deaminase: GCK72_005974.
(2) IMP => Inosine. IMP + H2O <=> Inosine + Orthophosphate (R01126, EC 3.1.3.5). Catalysed by 5'-nucleotidase: GCK72_023857.
(3) From the substrate of step 1: AMP => Adenosine. AMP + H2O <=> Adenosine + Orthophosphate (R00183, EC 3.1.3.5). Catalysed by 5'-nucleotidase: GCK72_023857.
(4) Adenosine => Inosine. Adenosine + H2O <=> Inosine + Ammonia (R01560, EC 3.5.4.4). Catalysed by adenosine deaminase: GCK72_013814.
(5) Inosine <=> Hypoxanthine. Inosine + Orthophosphate <=> Hypoxanthine + alpha-D-Ribose 1-phosphate (R01863, EC 2.4.2.1). Catalysed by purine-nucleoside phosphorylase: GCK72_016147.
(6) Hypoxanthine => Xanthine. Hypoxanthine + NAD+ + H2O <=> Xanthine + NADH + H+ (R01768, EC 1.17.1.4). Catalysed by xanthine dehydrogenase/oxidase: GCK72_012979. Alternatively: Hypoxanthine + Oxygen + H2O <=> Xanthine + Hydrogen peroxide (R01769, EC 1.17.3.2). Catalysed by xanthine dehydrogenase/oxidase: GCK72_012979.
(7) Xanthine => Urate. Xanthine + NAD+ + H2O <=> Urate + NADH + H+ (R02103, EC 1.17.1.4). Catalysed by xanthine dehydrogenase/oxidase: GCK72_012979. Alternatively: Xanthine + H2O + Oxygen <=> Urate + Hydrogen peroxide (R02107, EC 1.17.3.2). Catalysed by xanthine dehydrogenase/oxidase: GCK72_012979.

## Guanine ribonucleotide biosynthesis, IMP => GDP,GTP (module M00050, complete in this genome)
(1) IMP => Xanthosine 5'-phosphate. IMP + NAD+ + H2O <=> Xanthosine 5'-phosphate + NADH + H+ (R01130, EC 1.1.1.205). Catalysed by IMP dehydrogenase: GCK72_013781.
(2) Xanthosine 5'-phosphate => GMP. ATP + Xanthosine 5'-phosphate + Ammonia <=> AMP + Diphosphate + GMP (R01230, EC 6.3.5.2). Catalysed by GMP synthase (glutamine-hydrolysing): GCK72_005445. Alternatively: ATP + Xanthosine 5'-phosphate + L-Glutamine + H2O <=> AMP + Diphosphate + GMP + L-Glutamate (R01231, EC 6.3.5.2). Catalysed by GMP synthase (glutamine-hydrolysing): GCK72_005445.
(3) GMP <=> GDP. ATP + GMP <=> ADP + GDP (R00332, EC 2.7.4.8). Catalysed by guanylate kinase: GCK72_002153.
(4) GDP <=> GTP. ATP + GDP <=> ADP + GTP (R00330, EC 2.7.4.6). Catalysed by nucleoside-diphosphate kinase: GCK72_013956, GCK72_002405.

## Adenine ribonucleotide biosynthesis, IMP => ADP,ATP (module M00049, complete in this genome)
(1) IMP => N6-(1,2-Dicarboxyethyl)-AMP. GTP + IMP + L-Aspartate <=> GDP + Orthophosphate + N6-(1,2-Dicarboxyethyl)-AMP (R01135, EC 6.3.4.4). Catalysed by adenylosuccinate synthase: GCK72_019329.
(2) N6-(1,2-Dicarboxyethyl)-AMP => AMP. N6-(1,2-Dicarboxyethyl)-AMP <=> Fumarate + AMP (R01083, EC 4.3.2.2). Catalysed by adenylosuccinate lyase: GCK72_000182.
(3) AMP <=> ADP. ATP + AMP <=> 2 ADP (R00127, EC 2.7.4.3). Catalysed by adenylate kinase: GCK72_009199, GCK72_005534, GCK72_023760; adenylate kinase: GCK72_003699.
(4) ADP <=> ATP. ATP + NDP <=> ADP + Nucleoside triphosphate (R00331, EC 2.7.4.6). Catalysed by nucleoside-diphosphate kinase: GCK72_013956, GCK72_002405.

## Deoxyribonucleotide biosynthesis, ADP/GDP/CDP/UDP => dATP/dGTP/dCTP/dUTP (module M00053, complete in this genome)
(1) ADP => dADP. dADP + Thioredoxin disulfide + H2O <=> Thioredoxin + ADP (R02017, EC 1.17.4.1). Catalysed by ribonucleoside-diphosphate reductase subunit M1: GCK72_009383; ribonucleoside-diphosphate reductase subunit M2: GCK72_008884.
(2) dADP <=> dATP. ATP + dADP <=> ADP + dATP (R01137, EC 2.7.4.6). Catalysed by nucleoside-diphosphate kinase: GCK72_013956, GCK72_002405.
(3) New starting compound: GDP => dGDP. dGDP + Thioredoxin disulfide + H2O <=> GDP + Thioredoxin (R02019, EC 1.17.4.1). Catalysed by ribonucleoside-diphosphate reductase subunit M1: GCK72_009383; ribonucleoside-diphosphate reductase subunit M2: GCK72_008884.
(4) dGDP <=> dGTP. ATP + dGDP <=> ADP + dGTP (R01857, EC 2.7.4.6). Catalysed by nucleoside-diphosphate kinase: GCK72_013956, GCK72_002405.
(5) New starting compound: CDP => dCDP. dCDP + Thioredoxin disulfide + H2O <=> Thioredoxin + CDP (R02024, EC 1.17.4.1). Catalysed by ribonucleoside-diphosphate reductase subunit M1: GCK72_009383; ribonucleoside-diphosphate reductase subunit M2: GCK72_008884.
(6) dCDP => dCTP. ATP + dCDP <=> ADP + dCTP (R02326, EC 2.7.4.6). Catalysed by nucleoside-diphosphate kinase: GCK72_013956, GCK72_002405.
(7) New starting compound: UDP => dUDP. dUDP + Thioredoxin disulfide + H2O <=> Thioredoxin + UDP (R02018, EC 1.17.4.1). Catalysed by ribonucleoside-diphosphate reductase subunit M1: GCK72_009383; ribonucleoside-diphosphate reductase subunit M2: GCK72_008884.
(8) dUDP => dUTP. ATP + dUDP <=> ADP + dUTP (R02331, EC 2.7.4.6). Catalysed by nucleoside-diphosphate kinase: GCK72_013956, GCK72_002405.

## Guanine ribonucleotide degradation, GMP => Urate (module M00959, partly present)
(1) GMP => Guanosine. GMP + H2O <=> Guanosine + Orthophosphate (R01227, EC 3.1.3.5). Catalysed by 5'-nucleotidase: GCK72_023857.
(2) Guanosine <=> Guanine. Guanosine + Orthophosphate <=> Guanine + alpha-D-Ribose 1-phosphate (R02147, EC 2.4.2.1). Catalysed by purine-nucleoside phosphorylase: GCK72_016147.
(3) Guanine => Xanthine. Reaction R01676. No gene is listed for this step.
(4) Xanthine => Urate. Reaction R02103 (GCK72_012979), as in step 7 of module M00958. Alternatively: Reaction R02107 (GCK72_012979), as in step 7 of module M00958.

## Further reactions
  5-Hydroxyisourate => 5-Hydroxy-2-oxo-4-ureido-2,5-dihydro-1H-imidazole-5-carboxylate. 5-Hydroxyisourate + H2O <=> 5-Hydroxy-2-oxo-4-ureido-2,5-dihydro-1H-imidazole-5-carboxylate (R06601, EC 3.5.2.17). Catalysed by 5-hydroxyisourate hydrolase: GCK72_014939.
  D-Ribose 5-phosphate => 5-Phospho-alpha-D-ribose 1-diphosphate. ATP + D-Ribose 5-phosphate <=> AMP + 5-Phospho-alpha-D-ribose 1-diphosphate (R01049, EC 2.7.6.1). Catalysed by ribose-phosphate pyrophosphokinase: GCK72_025642, GCK72_009818.
  1-(5'-Phosphoribosyl)-5-amino-4-imidazolecarboxamide <=> 5-Amino-4-imidazolecarboxyamide. 1-(5'-Phosphoribosyl)-5-amino-4-imidazolecarboxamide + Diphosphate <=> 5-Amino-4-imidazolecarboxyamide + 5-Phospho-alpha-D-ribose 1-diphosphate (R04378, EC 2.4.2.7). Catalysed by adenine phosphoribosyltransferase: GCK72_001310.
  Hypoxanthine => IMP. IMP + Diphosphate <=> Hypoxanthine + 5-Phospho-alpha-D-ribose 1-diphosphate (R01132, EC 2.4.2.8). Catalysed by hypoxanthine phosphoribosyltransferase: GCK72_001491.
  Adenine <=> Deoxyadenosine. Deoxyadenosine + Orthophosphate <=> Adenine + 2-Deoxy-D-ribose 1-phosphate (R02557, EC 2.4.2.1). Catalysed by purine-nucleoside phosphorylase: GCK72_016147.
  dAMP <=> dADP. ATP + dAMP <=> ADP + dADP (R01547, EC 2.7.4.3). Catalysed by adenylate kinase: GCK72_009199, GCK72_005534, GCK72_023760; adenylate kinase: GCK72_003699.
  dAMP <=> Deoxyadenosine. dAMP + H2O <=> Deoxyadenosine + Orthophosphate (R02088, EC 3.1.3.5, 3.1.3.89). Catalysed by 5'-nucleotidase: GCK72_023857; 5'-deoxynucleotidase: GCK72_018859.
  Deoxyadenosine => Deoxyinosine. Deoxyadenosine + H2O <=> Deoxyinosine + Ammonia (R02556, EC 3.5.4.4). Catalysed by adenosine deaminase: GCK72_013814.
  Deoxyinosine <=> Hypoxanthine. Deoxyinosine + Orthophosphate <=> Hypoxanthine + 2-Deoxy-D-ribose 1-phosphate (R02748, EC 2.4.2.1). Catalysed by purine-nucleoside phosphorylase: GCK72_016147.
  Adenine => 8-Hydroxyadenine. Adenine + NAD+ + H2O <=> 8-Hydroxyadenine + NADH + H+ (R12987, EC 1.17.1.4). Catalysed by xanthine dehydrogenase/oxidase: GCK72_012979.
  8-Hydroxyadenine => 2,8-Dihydroxyadenine. 8-Hydroxyadenine + NAD+ + H2O <=> 2,8-Dihydroxyadenine + NADH + H+ (R12988, EC 1.17.1.4). Catalysed by xanthine dehydrogenase/oxidase: GCK72_012979.
  8-Hydroxyadenine => 2,8-Dihydroxyadenine. 8-Hydroxyadenine + H2O + Oxygen <=> 2,8-Dihydroxyadenine + Hydrogen peroxide (R12990, EC 1.17.3.2). Catalysed by xanthine dehydrogenase/oxidase: GCK72_012979.
  Adenine => 8-Hydroxyadenine. Adenine + H2O + Oxygen <=> 8-Hydroxyadenine + Hydrogen peroxide (R12989, EC 1.17.3.2). Catalysed by xanthine dehydrogenase/oxidase: GCK72_012979.
  AMP <=> Adenine. AMP + Diphosphate <=> Adenine + 5-Phospho-alpha-D-ribose 1-diphosphate (R00190, EC 2.4.2.7). Catalysed by adenine phosphoribosyltransferase: GCK72_001310.
  Adenosine <=> AMP. ATP + Adenosine <=> ADP + AMP (R00185, EC 2.7.1.20). Catalysed by adenosine kinase: GCK72_014083.
  Adenosine <=> Adenine. Adenosine + Orthophosphate <=> Adenine + alpha-D-Ribose 1-phosphate (R01561, EC 2.4.2.1). Catalysed by purine-nucleoside phosphorylase: GCK72_016147.
  Xanthine => Xanthosine 5'-phosphate. Xanthosine 5'-phosphate + Diphosphate <=> Xanthine + 5-Phospho-alpha-D-ribose 1-diphosphate (R02142, EC 2.4.2.8). Catalysed by hypoxanthine phosphoribosyltransferase: GCK72_001491.
  Xanthosine 5'-phosphate => Xanthosine. Xanthosine 5'-phosphate + H2O <=> Xanthosine + Orthophosphate (R02719, EC 3.1.3.5). Catalysed by 5'-nucleotidase: GCK72_023857.
  Xanthosine <=> Xanthine. Xanthosine + Orthophosphate <=> Xanthine + alpha-D-Ribose 1-phosphate (R02297, EC 2.4.2.1). Catalysed by purine-nucleoside phosphorylase: GCK72_016147.
  P1,P4-Bis(5'-adenosyl)tetraphosphate => ATP. P1,P4-Bis(5'-adenosyl)tetraphosphate + H2O <=> ATP + AMP (R00184, EC 3.6.1.17). Catalysed by bis(5'-nucleosidyl)-tetraphosphatase: GCK72_001794.
  3',5'-Cyclic AMP => AMP. 3',5'-Cyclic AMP + H2O <=> AMP (R00191, EC 3.1.4.17, 3.1.4.53). Catalysed by cAMP-specific phosphodiesterase 4: GCK72_006565; calcium/calmodulin-dependent 3',5'-cyclic nucleotide phosphodiesterase: GCK72_001713; high affinity cAMP-specific and IBMX-insensitive 3',5'-cyclic phosphodiesterase 8: GCK72_001380; cGMP-inhibited 3',5'-cyclic phosphodiesterase A: GCK72_006636.
  GMP => IMP. IMP + Ammonia + NADP+ <=> GMP + NADPH + H+ (R01134, EC 1.7.1.7). Catalysed by GMP reductase: GCK72_019443, GCK72_019438.
  Guanine => GMP. GMP + Diphosphate <=> Guanine + 5-Phospho-alpha-D-ribose 1-diphosphate (R01229, EC 2.4.2.8). Catalysed by hypoxanthine phosphoribosyltransferase: GCK72_001491.
  GDP => GMP. GDP + H2O <=> GMP + Orthophosphate (R00328, EC 3.6.1.6). Catalysed by ectonucleoside triphosphate diphosphohydrolase 5/6: GCK72_016876; soluble calcium-activated nucleotidase 1: GCK72_024807, GCK72_024085; ectonucleoside triphosphate diphosphohydrolase 4: GCK72_024495.
  dGTP => dGMP. dGTP + H2O <=> dGMP + Diphosphate (R01855, EC 3.6.1.-). Catalysed by XTP/dITP diphosphohydrolase: GCK72_008457.
  dGMP <=> Deoxyguanosine. dGMP + H2O <=> Deoxyguanosine + Orthophosphate (R01968, EC 3.1.3.5, 3.1.3.89). Catalysed by 5'-nucleotidase: GCK72_023857; 5'-deoxynucleotidase: GCK72_018859.
  dGMP <=> dGDP. ATP + dGMP <=> ADP + dGDP (R02090, EC 2.7.4.8). Catalysed by guanylate kinase: GCK72_002153.
  N6-Succino-2-amino-2'-deoxyadenylate => dZMP. N6-Succino-2-amino-2'-deoxyadenylate <=> dZMP + Fumarate (R12851, EC 4.3.2.2). Catalysed by adenylosuccinate lyase: GCK72_000182.
  dZMP => dZDP. dZMP + ATP <=> dZDP + ADP (R12852, EC 2.7.4.8). Catalysed by guanylate kinase: GCK72_002153.
  dZDP => dZTP. dZDP + ATP <=> dZTP + ADP (R12853, EC 2.7.4.6). Catalysed by nucleoside-diphosphate kinase: GCK72_013956, GCK72_002405.
  Deoxyguanosine <=> Guanine. Deoxyguanosine + Orthophosphate <=> Guanine + 2-Deoxy-D-ribose 1-phosphate (R01969, EC 2.4.2.1). Catalysed by purine-nucleoside phosphorylase: GCK72_016147.
  Guanosine 3',5'-bis(diphosphate) <=> GDP. Guanosine 3',5'-bis(diphosphate) + H2O <=> GDP + Diphosphate (R00336, EC 3.1.7.2). Catalysed by guanosine-3',5'-bis(diphosphate) 3'-pyrophosphohydrolase: GCK72_003576.
  GTP => 3',5'-Cyclic GMP. GTP <=> 3',5'-Cyclic GMP + Diphosphate (R00434, EC 4.6.1.2). Catalysed by guanylate cyclase, other: GCK72_004277, GCK72_004279, GCK72_005992, GCK72_006874, GCK72_014459, GCK72_014675, GCK72_014809, GCK72_017426, GCK72_018563, GCK72_018158; guanylate cyclase soluble subunit beta: GCK72_018688, GCK72_020522, GCK72_023906, GCK72_001711, GCK72_025531; atrial natriuretic peptide receptor 1: GCK72_017425, GCK72_000808.
  3',5'-Cyclic GMP => GMP. 3',5'-Cyclic GMP + H2O <=> GMP (R01234, EC 3.1.4.17). Catalysed by calcium/calmodulin-dependent 3',5'-cyclic nucleotide phosphodiesterase: GCK72_001713; retinal rod rhodopsin-sensitive cGMP 3',5'-cyclic phosphodiesterase subunit delta: GCK72_006437; cGMP-inhibited 3',5'-cyclic phosphodiesterase A: GCK72_006636.
  GTP => P1,P4-Bis(5'-guanosyl) tetraphosphate. P1,P4-Bis(5'-guanosyl) tetraphosphate + H2O <=> GTP + GMP (R01232, EC 3.6.1.17). Catalysed by bis(5'-nucleosidyl)-tetraphosphatase: GCK72_001794.
  IDP <=> ITP. ATP + IDP <=> ADP + ITP (R00722, EC 2.7.4.6). Catalysed by nucleoside-diphosphate kinase: GCK72_013956, GCK72_002405.
  ITP => IMP. ITP + H2O <=> IMP + Diphosphate (R00720, EC 3.6.1.66). Catalysed by XTP/dITP diphosphohydrolase: GCK72_008457.
  IDP => IMP. IDP + H2O <=> IMP + Orthophosphate (R00961, EC 3.6.1.6). Catalysed by ectonucleoside triphosphate diphosphohydrolase 5/6: GCK72_016876; soluble calcium-activated nucleotidase 1: GCK72_024807, GCK72_024085; ectonucleoside triphosphate diphosphohydrolase 4: GCK72_024495.
  ADP-ribose => D-Ribose 5-phosphate. ADP-ribose + H2O <=> AMP + D-Ribose 5-phosphate (R01054, EC 3.6.1.13). Catalysed by ADP-ribose diphosphatase: GCK72_006013.
  alpha-D-Ribose 1-phosphate <=> D-Ribose 5-phosphate (R01057, EC 5.4.2.2, 5.4.2.7). Catalysed by phosphoglucomutase: GCK72_005898; phosphoglucomutase / phosphopentomutase: GCK72_008785.
  P1,P4-Bis(5'-xanthosyl) tetraphosphate => XTP. P1,P4-Bis(5'-xanthosyl) tetraphosphate + H2O <=> XTP + Xanthosine 5'-phosphate (R02805, EC 3.6.1.17). Catalysed by bis(5'-nucleosidyl)-tetraphosphatase: GCK72_001794.
  XTP => Xanthosine 5'-phosphate. XTP + H2O <=> Xanthosine 5'-phosphate + Diphosphate (R02720, EC 3.6.1.66). Catalysed by XTP/dITP diphosphohydrolase: GCK72_008457.
  dIDP <=> dITP. ATP + dIDP <=> ADP + dITP (R03530, EC 2.7.4.6). Catalysed by nucleoside-diphosphate kinase: GCK72_013956, GCK72_002405.
  dITP => 2'-Deoxyinosine 5'-phosphate. dITP + H2O <=> 2'-Deoxyinosine 5'-phosphate + Diphosphate (R03531, EC 3.6.1.66). Catalysed by XTP/dITP diphosphohydrolase: GCK72_008457.
  Sulfate => Adenylyl sulfate. ATP + Sulfate <=> Diphosphate + Adenylyl sulfate (R00529, EC 2.7.7.4). Catalysed by 3'-phosphoadenosine 5'-phosphosulfate synthase: GCK72_014368.
  Adenylyl sulfate => 3'-Phosphoadenylyl sulfate. ATP + Adenylyl sulfate <=> ADP + 3'-Phosphoadenylyl sulfate (R00509, EC 2.7.1.25). Catalysed by 3'-phosphoadenosine 5'-phosphosulfate synthase: GCK72_014368.

## Modules complete in this genome
  De novo purine biosynthesis, PRPP + glutamine => IMP (M00048)
  Adenine ribonucleotide biosynthesis, IMP => ADP,ATP (M00049)
  Guanine ribonucleotide biosynthesis, IMP => GDP,GTP (M00050)
  Deoxyribonucleotide biosynthesis, ADP/GDP/CDP/UDP => dATP/dGTP/dCTP/dUTP (M00053)
  PRPP biosynthesis, ribose-5P => PRPP (M00005)
  Adenine ribonucleotide degradation, AMP => Urate (M00958)
